Organism: Lonicera japonica
Source: MapMan bin assignment (PLAZA 5.0)

Circadian clock system (27):
Lj5A183G92, Lj3P847T38, Lj6C711T10, Lj6A599G41, Lj1A1005G64, Lj9A655T40, Lj1P147T66, Lj6C594G25, Lj6A656T71, Lj1A928T60, Lj9A478G90, Lj7P611T37, Lj1A1028T69, Lj8A559T41, Lj5A240T38, Lj9C389T6, Lj2P1068T26, Lj9C466G6, Lj9C609G5, Lj5A108G51, Lj3C977T14, Lj9A354G33, Lj6C716T2, Lj8A93G66, Lj2A106G31,
Lj1C926T6, Lj2A105T68

TOR (Target Of Rapamycin) signalling (12):
Lj3C883G2, Lj9A473G60, Lj4P705T38, Lj5C222G6, Lj1A1176G54, Lj8A7T16, Lj2A58T93, Lj5A101G108, Lj2C63G9, Lj3C943G3, Lj8C51T16, Lj5A119G35

UPR (Unfolded Protein Response) signalling (19):
Lju926C1G0, Lj2A408G49, Lj1A1084T71, Lj2A298T36, Lju926C2T3, Lj7A652G69, Lj8A42G21, Lj4A810T53, Lj2C501T12, Lju926C1T2, Lj1P1193T29, Lj2P306T19, Lj2P305T38, Lj5A325T75, Lj4P179T19, Lj1P831T46, Lj2A340G21, Lju926C1T3, Lj8P200T50

RAM of Ace2 and Morphogenesis) signalling (19):
Lj7A161G14, Lj8A175T75, Lj4C290G3, Lj1A69G69, Lj7C256G5, Lj1A1157G77, Lj6A634G39, Lj4A772T27, Lj2A1148G46, Lj6A777T46, Lj1A1157G78, Lj2C260T12, Lj1C1241T3, Lj4C126G12, Lj8A133T57, Lj1A78G30, Lj3A805G60, Lj7C686G5, Lj7A680G68

PpGpp (hyperphosphorylated guanylate) signalling (5):
Lj1C22T13, Lj3A840T136, Lj5A36T82, Lj9A524T49, Lj9A532T69

Programmed Cell Death (PCD) system (33):
Lj1A1177G101, Lj1A971T65, Lj1C1202G5, Lj2A210T53, Lj2A310T44, Lj2C228T1, Lj2C338T15, Lj2C7T6, Lj3A1076T34, Lj3A941T103, Lj4A5T47, Lj4A828T49, Lj4A878G34, Lj4C811T11, Lj5A141T88, Lj5A237T51, Lj5A237T52, Lj5A238T41, Lj5A238T43, Lj5A87G66, Lj7A282G46, Lj7A484T31, Lj7A545T104, Lj7C484G3, Lj8A139T62,
Lj8A275T73, Lj8A293T19, Lj8C556T4, Lj9A487T48, Lj9A551T49, Lj9A676T58, Lj9C578G7, Lj9C578T12

SnRK1-kinase regulatory system (26):
Lj5A85T110, Lj5A98T57, Lj6P606T23, Lj7A689T79, Lj1C190G12, Lj2A1168T22, Lju41C9T1, Lj4A916T19, Lj5A765T48, Lj1A796T38, Lj5A107G96, Lj4A114T78, Lj2A257T61, Lj2A1030G59, Lj5A504G36, Lj3A1041T82, Lj8A287T26, Lj5A749T42, Lj2A250T15, Lju41C26G6, Lj2C257T7, Lj2A936G15, Lj1A1082T64, Lj9A530T23, Lj6A672G26,
Lj7C710T6

Rop-GTPase regulatory system (62):
Lj9A552T67, Lj9A402T72, Lj6A705G41, Lj9A583T59, Lj4C456G16, Lj3C843G5, Lj4A67T60, Lj2C8T6, Lj1A183T51, Lj1A948T47, Lj7A485G39, Lj9A326T73, Lj2C1038T4, Lj8A75T58, Lj1A236G34, Lj9A451G93, Lj8P142T42, Lj2A1147T75, Lj3C387T5, Lj4A199G78, Lj1A1134T64, Lj3A380G19, Lj2C86T2, Lj4C15G5, Lj1A1199T42,
Lj1A40T79, Lj6C665T10, Lj4A42T74, Lj2C1022G2, Lj4A222T52, Lj5C58T15, Lj4C761T11, Lju583A4T34, Lj1C589T0, Lj9A603G31, Lj1C41T13, Lj8A106T60, Lj5C179T12, Lj5C216T7, Lj2A139G35, Lj1A816T35, Lj1C279T6, Lj4A799T81, Lj2C261T2, Lj2C480T6, Lj2A533G45, Lj7A655T41, Lju188A4G52, Lj2C449G4, Lj3C687G6,
Lj1A1240T34, Lj7A513T102, Lj9A509T92, Lj1C71G9, Lj8A132T61, Lj9A393T53, Lj4C456T14, Lj3E979T3, Lj9C326T4, Lj7A653T49, Lj8C368G1, Lj5C174T6

Phosphatidylinositol and inositol phosphate system (88):
Lj1A1016T76, Lj1A1016T78, Lj1A1093T68, Lj1A1144T48, Lj1A1241G68, Lj1A573G24, Lj1A955T86, Lj1C137G1, Lj1C49T9, Lj1C955G7, Lj1P1019T31, Lj1P1081T36, Lj2A1082T56, Lj2A1082T57, Lj2A1167T96, Lj2A117T95, Lj2A165T42, Lj2A244G67, Lj2A245G33, Lj2A497G57, Lj2A552G41, Lj2A553T26, Lj2A96T68, Lj2C100G19, Lj2C235T10,
Lj2C260T11, Lj2C27G6, Lj2C73G2, Lj2C74G12, Lj3A34G36, Lj3A933G36, Lj3C731T6, Lj3C860T6, Lj3C864T11, Lj3C874T4, Lj3C990G18, Lj3P1026T50, Lj4A234G53, Lj4A518G42, Lj4A704G65, Lj4A748T38, Lj4A789T47, Lj4A845G44, Lj4A881T27, Lj4A883T23, Lj4C591T4, Lj4C598T2, Lj5A212G86, Lj5A30G68, Lj5A420G19,
Lj5C136T16, Lj5C164T8, Lj5C178T13, Lj5C199G5, Lj5C221T8, Lj5C86T10, Lj6A609T82, Lj6A807T88, Lj6C282G1, Lj6C738G3, Lj6C747T6, Lj6P773T87, Lj7A322T21, Lj7A385T62, Lj7A402T46, Lj7A404T40, Lj7A420T22, Lj7A490T63, Lj7A500G122, Lj7A693G89, Lj7A76T76, Lj7A83T64, Lj7C311T2, Lj7C693G5, Lj8A289T62,
Lj8A305T44, Lj9A306T61, Lj9A321T77, Lj9A536G72, Lj9A660G59, Lj9C368G4, Lj9C538G1, Lj9C660T5, Lj9P489T20, Lju41A7T38, Lju470C15G3, Lju470C3G4, Lju470C3T7

Pyrophosphate homeostasis (12):
Lj5C224G7, Lj2A100T71, Lj3A971T16, Lj9A702T51, Lj7C438T3, Lju926A10T21, Lj2A455G50, Lj9C221G0, Lj9A341T43, Lj2A151T47, Lj5C76T5, Lj9C609T12

Calcium-dependent signalling (115):
Lj2A269T55, Lj1A1017T55, Lj5C110T20, Lj3P188T13, Lj8A278T24, Lj3P181T31, Lj8C182T18, Lj4P133T6, Lj1P537T9, Lj3P1023T38, Lj3A952T81, Lj2P1163T6, Lj8P307T28, Lj2P303T18, Lj3P864T51, Lju124A37T57, Lj3C920T4, Lj2A963T31, Lj2C61T0, Lj1A1058T59, Lj7A490T61, Lj1C872T7, Lj7P429T10, Lj4C83T5, Lj2A945T15,
Lj3P942T34, Lj2A74G73, Lj4A820G40, Lj2A622T65, Lj2P1114T31, Lj9A408T80, Lj7P562T18, Lj6A653T75, Lj2A253T52, Lj5A117T109, Lj2P302T28, Lj9P619T33, Lj2A1098T92, Lj1C1169T16, Lj1P1115T86, Lj3C922T18, Lj1A329T70, Lj2C387T4, Lj1C786T3, Lj7P731T7, Lj5P141T39, Lj2A937T30, Lj6C701T9, Lj7C609T6, Lj2C322T7,
Lj7C273T3, Lj2C37G7, Lj2A255T59, Lj4A218G43, Lj7A457T40, Lj8A282G5, Lj4P111T48, Lj6A649T20, Lj1C1189T14, Lj1A328T31, Lj2C62G6, Lj2P393T34, Lj8C38T4, Lj2C97T5, Lj1C1061G3, Lj3P1036T18, Lj5A163T80, Lj4P782T63, Lj4A148G20, Lj1P122T42, Lj2P434T29, Lj1A894T49, Lj7A422T36, Lj2C55T5, Lj1A329T68,
Lj1C786T5, Lj2C175T6, Lj2C165T6, Lj1C329T2, Lj1A1230T59, Lj9A493T66, Lj4C497G7, Lj1P122T14, Lj1C786T4, Lj2A421G41, Lj9A715T27, Lj6A648T24, Lj1P965T18, Lj1A899T33, Lj7P527T50, Lju170A16T25, Lj3P939T25, Lj9P420T29, Lj2P1098T71, Lj6P738T35, Lj5P209T45, Lj2P233T22, Lju41C10T7, Lju41C51T3, Lj7A609T55,
Lj1A1125T62, Lj1A1019T48, Lj9C415T8, Lj5A186G40, Lj2C97T4, Lj6C29T3, Lj4C502G13, Lj3P721T38, Lj4A17T59, Lj9A689G41, Lj1P785T44, Lj3C413T11, Lj1A278T69, Lj5C171T25, Lj7C495T10

PEB protein-dependent signalling (6):
Lj5A155T100, Lj1A994T60, Lj2A135T56, Lj1A582G6, Lj1A238G18, Lj2C978T7

G-protein-dependent signalling (10):
Lj7C211T1, Lj6C818G13, Lj4C136T11, Lj5A204T92, Lj7A209G43, Lj7A123G18, Lj7A209G42, Lj7A214T26, Lj5A163G56, Lj9A369G66

MapMan bin: Multi-process regulation
Identifier: 27
Child terms with annotated genes: Multi-process regulation > circadian clock system (27); Multi-process regulation > TOR (Target Of Rapamycin) signalling (12); Multi-process regulation > UPR (Unfolded Protein Response) signalling (19); Multi-process regulation > RAM (Regulation of Ace2 and Morphogenesis) signalling (19); Multi-process regulation > ppGpp (hyperphosphorylated guanylate) signalling (5); Multi-process regulation > Programmed Cell Death (PCD) system (33); Multi-process regulation > SnRK1-kinase regulatory system (26); Multi-process regulation > Rop-GTPase regulatory system (62); Multi-process regulation > phosphatidylinositol and inositol phosphate system (88); Multi-process regulation > pyrophosphate homeostasis (12); Multi-process regulation > calcium-dependent signalling (115); Multi-process regulation > PEB protein-dependent signalling (6); Multi-process regulation > G-protein-dependent signalling (10)
